Exophiala_mesophila_CCFEE_6314_GCA_004011775.1-O--117.44078788644684 (zoey-rw/soil_microbe_GEMs): Ubiquinone and other terpenoid-quinone biosynthesis
Organism: Exophiala mesophila
4 reactions and 4 genes.
The model file names no subsystems; reactions are grouped by the subsystem or pathway that their identifiers have in BiGG, VMH, KEGG or MetaCyc, so a group may be only a fragment of its pathway.

1. (2.1.1.201)
   2-Hexaprenyl-6-methoxy-1,4-benzoquinone + S-adenosyl-L-methionine zwitterion → 2-hexaprenyl-6-methoxy-3-methyl-1,4-benzoquinone + S-adenosyl-L-homocysteine zwitterion + 2 H+  (mitochondrion)
   Genes: RVX66234.1

2. S-adenosyl-L-methionine:2-hexaprenyl-3-methyl-5-hydroxy-6-methoxy-1.4-benzoquinone 3-O-methyltransferase (2.1.1.64)
   2-hexaprenyl-5-hydroxy-6-methoxy-3-methyl-1,4-benzoquinone + S-adenosyl-L-methionine zwitterion → S-adenosyl-L-homocysteine zwitterion + 2 H+ + ubiquinone-6  (mitochondrion)
   Genes: RVX69254.1

3. L-tyrosine:2-oxoglutarate aminotransferase (2.6.1.1|2.6.1.5|2.6.1.9|2.6.1.57)
   3-(4-hydroxyphenyl)pyruvate + L-glutamate ⇌ 2-oxoglutarate + L-tyrosine zwitterion  (cytosol)
   Genes: RVX74560.1 or RVX70836.1

4. carboxy lyase (4.1.1.-)
   3-hexaprenyl-4-hydroxy-5-methoxybenzoate → 2-hexaprenyl-6-methoxyphenol + carbon dioxide  (mitochondrion)

Genes: RVX66234.1, RVX69254.1, RVX74560.1, RVX70836.1